Transport, Outer Membrane Porin in Bryobacter aggregatus MPL3
Subsystem of EMBL GEMs Bryobacter aggregatus MPL3, a genome-scale metabolic model of Bryobacter aggregatus MPL3. It holds 80 reactions and 5 genes.
The model file names no subsystems; reactions are grouped by the subsystem or pathway that their identifiers have in BiGG, VMH, KEGG or MetaCyc, so a group may be only a fragment of its pathway.

1. 23cAMP transport via diffusion (extracellular to periplasm)
   2',3'-Cyclic AMP [extracellular space] <-> 2',3'-Cyclic AMP [periplasm]

2. 23cCMP transport via diffusion (extracellular to periplasm)
   2',3'-Cyclic CMP [extracellular space] <-> 2',3'-Cyclic CMP [periplasm]

3. 23cGMP transport via diffusion (extracellular to periplasm)
   2',3'-Cyclic GMP [extracellular space] <-> 2',3'-Cyclic GMP [periplasm]

4. 23cUMP transport via diffusion (extracellular to periplasm)
   2',3'-Cyclic UMP [extracellular space] <-> 2',3'-Cyclic UMP [periplasm]

5. 3 hydroxyphenylacetic acid transport via diffusion extracellular to periplasm
   3 Hydroxyphenylacetic acid [extracellular space] <-> 3 Hydroxyphenylacetic acid [periplasm]
   Genes: WP_031498604.1

6. 4-hydroxy-benzyl alcohol transport via diffusion (extracellular to periplasm)
   4-Hydroxy-benzyl alcohol [extracellular space] <-> 4-Hydroxy-benzyl alcohol [periplasm]
   Genes: WP_051669485.1 or WP_051670842.1

7. LalaDgluMdapDala (pentapeptide) transport via diffusion (extracellular to periplasm)
   L-alanine-D-glutamate-meso-2,6-diaminoheptanedioate-D-alanine [extracellular space] <-> L-alanine-D-glutamate-meso-2,6-diaminoheptanedioate-D-alanine [periplasm]

8. Acetate transport via diffusion (extracellular to periplasm)
   Acetate [extracellular space] <-> Acetate [periplasm]
   Genes: WP_051669485.1 or WP_051670842.1

9. Adenine transport via diffusion (extracellular to periplasm)
   Adenine [extracellular space] <-> Adenine [periplasm]

10. D-alanyl-D-alanine (DalaDala) transport via diffusion (extracellular to periplasm)
   D-Alanyl-D-alanine [extracellular space] <-> D-Alanyl-D-alanine [periplasm]

11. Arsenite transport via diffusion (extracellular to periplasm)
   Arsenite [extracellular space] <-> Arsenite [periplasm]

12. L-aspartate transport via diffusion (extracellular to periplasm)
   L-Aspartate [extracellular space] <-> L-Aspartate [periplasm]

13. Butanesulfonate transport via diffusion (extracellular to periplasm)
   Butanesulfonate [extracellular space] <-> Butanesulfonate [periplasm]
   Genes: WP_051669485.1 or WP_051670842.1

14. Butyrate transport via diffusion (extracellular to periplasm)
   Butyrate (n-C4:0) [extracellular space] <-> Butyrate (n-C4:0) [periplasm]
   Genes: WP_051669485.1 or WP_051670842.1

15. Calcium (Ca+2) transport via diffusion (extracellular to periplasm), EC 3.6.3.8
   Calcium [extracellular space] <-> Calcium [periplasm]
   Genes: WP_051669485.1 or WP_051670842.1

16. Cadmium (Cd+2) transport via diffusion (extracellular to periplasm)
   Cadmium [extracellular space] <-> Cadmium [periplasm]
   Genes: WP_051669485.1 or WP_051670842.1

17. L-Cysteinylglycine transport via diffusion (extracellular to periplasm)
   Cys-Gly [extracellular space] <-> Cys-Gly [periplasm]

18. Cellobiose transport transport via diffusion extracellular to periplasm
   Cellobiose [extracellular space] <-> Cellobiose [periplasm]
   Genes: WP_031498604.1

19. Cellobiose transport via permease
   Cellobiose [periplasm] -> Cellobiose [cytosol]

20. Chloride (Cl-1) transport via diffusion (extracellular to periplasm)
   Chloride [extracellular space] <-> Chloride [periplasm]
   Genes: WP_051669485.1 or WP_051670842.1

21. CO2 transport via diffusion (extracellular to periplasm)
   CO2 [extracellular space] <-> CO2 [periplasm]
   Genes: WP_051669485.1 or WP_051670842.1

22. Cobalt (Co+2) transport via diffusion (extracellular to periplasm)
   Co2+ [extracellular space] <-> Co2+ [periplasm]
   Genes: WP_051669485.1 or WP_051670842.1

23. Copper (Cu+2) transport via diffusion (extracellular to periplasm)
   Cu2+ [extracellular space] <-> Cu2+ [periplasm]
   Genes: WP_051669485.1 or WP_051670842.1

24. Copper (Cu+1) transport via diffusion (extracellular to periplasm)
   Cu+ [extracellular space] <-> Cu+ [periplasm]
   Genes: WP_051669485.1 or WP_051670842.1

25. Cytidine transport via diffusion (extracellular to periplasm)
   Cytidine [extracellular space] <-> Cytidine [periplasm]

26. D-arabinose transport via diffusion (extracellular to periplasm)
   D Arabinose [extracellular space] <-> D Arabinose [periplasm]
   Genes: WP_031498604.1

27. D-lactate transport via diffusion (extracellular to periplasm)
   D-Lactate [extracellular space] <-> D-Lactate [periplasm]

28. Ethanolamine transport via diffusion (extracellular)
   Ethanolamine [extracellular space] <-> Ethanolamine [periplasm]

29. Ethanesulfonate transport via diffusion (extracellular to periplasm)
   Ethanesulfonate [extracellular space] <-> Ethanesulfonate [periplasm]
   Genes: WP_051669485.1 or WP_051670842.1

30. Ethanol transport via diffusion (extracellular to periplasm)
   Ethanol [extracellular space] <-> Ethanol [periplasm]
   Genes: WP_051669485.1 or WP_051670842.1

31. Iron (II) transport via diffusion (extracellular to periplasm)
   Fe2+ [extracellular space] <-> Fe2+ [periplasm]
   Genes: WP_051669485.1 or WP_051670842.1

32. Iron (III) transport via diffusion (extracellular to periplasm)
   Fe3+ [extracellular space] <-> Fe3+ [periplasm]
   Genes: WP_051669485.1 or WP_051670842.1

33. Formate transport via diffusion (extracellular to periplasm)
   Formate [extracellular space] <-> Formate [periplasm]
   Genes: WP_051669485.1 or WP_051670842.1

34. Glycero-3-phosphocholine transport via diffusion (extracellular to periplasm)
   Sn-Glycero-3-phosphocholine [extracellular space] <-> Sn-Glycero-3-phosphocholine [periplasm]

35. Glycero-3-phospho-1-inositol transport via diffusion (extracellular to periplasm)
   Sn-Glycero-3-phospho-1-inositol [extracellular space] <-> Sn-Glycero-3-phospho-1-inositol [periplasm]

36. L-galactonate transport via diffusion (extracellular to periplasm)
   L-Galactonate [extracellular space] <-> L-Galactonate [periplasm]

37. D-galactonate transport via diffusion (extracellular to periplasm)
   D-Galactonate [extracellular space] <-> D-Galactonate [periplasm]

38. D-galactarte transport via diffusion (extracellular to periplasm)
   D-Galactarate [extracellular space] <-> D-Galactarate [periplasm]

39. D-galacturonate transport via diffusion (extracellular to periplasm)
   D-Galacturonate [extracellular space] <-> D-Galacturonate [periplasm]
   Genes: WP_051669485.1 or WP_051670842.1

40. Glucose transport via diffusion (extracellular to periplasm)
   D-Glucose [extracellular space] <-> D-Glucose [periplasm]

41. D-glucuronat transport via diffusion (extracellular to periplasm)
   D-Glucuronate [extracellular space] <-> D-Glucuronate [periplasm]
   Genes: WP_051669485.1 or WP_051670842.1

42. Glyceraldehyde transport via diffusion (extracellular to periplasm)
   D-Glyceraldehyde [extracellular space] <-> D-Glyceraldehyde [periplasm]

43. Glycerol-3-phosphate transport via diffusion (extracellular to periplasm)
   Glycerol 3-phosphate [extracellular space] <-> Glycerol 3-phosphate [periplasm]

44. Glycerol transport via diffusion (extracellular to periplasm)
   Glycerol [extracellular space] <-> Glycerol [periplasm]
   Genes: WP_051669485.1 or WP_051670842.1

45. H2O transport via diffusion (extracellular to periplasm)
   H2O [extracellular space] <-> H2O [periplasm]
   Genes: WP_031497724.1 or WP_051669485.1 or WP_051670842.1 (can also be spontaneous)

46. H2s transport via diffusion (extracellular to periplasm)
   Hydrogen sulfide [extracellular space] <-> Hydrogen sulfide [periplasm]

47. Hydrogen transport via diffusion (extracellular to periplasm)
   H2 [extracellular space] <-> H2 [periplasm]
   Genes: WP_051669485.1 or WP_051670842.1

48. Proton transport via diffusion (extracellular to periplasm)
   H+ [extracellular space] <-> H+ [periplasm]
   Genes: WP_051669485.1 or WP_051670842.1

49. Hypoxanthine transport via diffusion (extracellular to periplasm)
   Hypoxanthine [extracellular space] <-> Hypoxanthine [periplasm]
   Genes: WP_051669485.1 or WP_051670842.1

50. L-isoleucine transport via diffusion (extracellular to periplasm)
   L-Isoleucine [extracellular space] <-> L-Isoleucine [periplasm]
   Genes: WP_051669485.1 or WP_051670842.1

51. Isethionate transport via diffusion (extracellular to periplasm)
   Isethionic acid [extracellular space] <-> Isethionic acid [periplasm]
   Genes: WP_051669485.1 or WP_051670842.1

52. Potassium transport via diffusion (extracellular to periplasm)
   Potassium [extracellular space] <-> Potassium [periplasm]
   Genes: WP_051669485.1 or WP_051670842.1

53. L-leucine transport via diffusion (extracellular to periplasm)
   L-Leucine [extracellular space] <-> L-Leucine [periplasm]
   Genes: WP_051669485.1 or WP_051670842.1

54. L-lactate transport via diffusion (extracellular to periplasm)
   L-Lactate [extracellular space] <-> L-Lactate [periplasm]

55. Melibiose transport via diffusion (extracellular to periplasm)
   Melibiose [extracellular space] <-> Melibiose [periplasm]

56. Methanol transport via diffusion (extracellular to periplasm)
   Methanol [extracellular space] <-> Methanol [periplasm]
   Genes: WP_051669485.1 or WP_051670842.1

57. Magnesium (Mg+2) transport via diffusion (extracellular to periplasm)
   Magnesium [extracellular space] <-> Magnesium [periplasm]
   Genes: WP_051669485.1 or WP_051670842.1

58. Manganese (Mn+2) transport via diffusion (extracellular to periplasm)
   Mn2+ [extracellular space] <-> Mn2+ [periplasm]
   Genes: WP_051669485.1 or WP_051670842.1

59. Molybdate transport via diffusion (extracellular to periplasm)
   Molybdate [extracellular space] <-> Molybdate [periplasm]
   Genes: WP_051669485.1 or WP_051670842.1

60. Sodium transport via diffusion (extracellular to periplasm)
   Sodium [extracellular space] <-> Sodium [periplasm]
   Genes: WP_051669485.1 or WP_051670842.1

61. Ammonia transport via diffusion (extracellular to periplasm)
   Ammonium [extracellular space] <-> Ammonium [periplasm]
   Genes: WP_051669485.1 or WP_051670842.1 (can also be spontaneous)

62. Nickel transport via diffusion (extracellular to periplasm)
   Nickel [extracellular space] <-> Nickel [periplasm]
   Genes: WP_051669485.1 or WP_051670842.1

63. Nitrite transport via diffusion (extracellular to periplasm)
   Nitrite [extracellular space] <-> Nitrite [periplasm]
   Genes: WP_051669485.1 or WP_051670842.1

64. Nitrate transport via diffusion (extracellular to periplasm)
   Nitrate [extracellular space] <-> Nitrate [periplasm]
   Genes: WP_051669485.1 or WP_051670842.1

65. Phosphate transport via diffusion (extracellular to periplasm)
   Phosphate [extracellular space] <-> Phosphate [periplasm]
   Genes: WP_051669485.1 or WP_051670842.1

66. Propionate transport via diffusion
   Propionate (n-C3:0) [extracellular space] <-> Propionate (n-C3:0) [periplasm]
   Genes: WP_051669485.1 or WP_051670842.1

67. Putrescine transport via diffusion (extracellular to periplasm)
   Putrescine [extracellular space] <-> Putrescine [periplasm]

68. Pyruvate transport via diffusion (extracellular to periplasm)
   Pyruvate [extracellular space] <-> Pyruvate [periplasm]
   Genes: WP_051669485.1 or WP_051670842.1

69. Raffinose transport transport via diffusion extracellular to periplasm
   Raffinose [extracellular space] <-> Raffinose [periplasm]
   Genes: WP_031498604.1

70. Ribose transport via diffusion (extracellular to periplasm)
   D-Ribose [extracellular space] <-> D-Ribose [periplasm]

71. Shikimate transport via diffusion (extracellular to periplasm)
   Shikimate [extracellular space] <-> Shikimate [periplasm]

72. Sulfite transport via diffusion (extracellular to periplasm)
   Sulfite [extracellular space] <-> Sulfite [periplasm]
   Genes: WP_051669485.1 or WP_051670842.1

73. Sulfoaceate transport via diffusion (extracellular to periplasm)
   Sulfoacetate [extracellular space] <-> Sulfoacetate [periplasm]
   Genes: WP_051669485.1 or WP_051670842.1

74. D-tartrate transport via diffusion (extracellular to periplasm)
   D-tartrate [extracellular space] <-> D-tartrate [periplasm]

75. Taurine transport via diffusion (extracellular to periplasm)
   Taurine [extracellular space] <-> Taurine [periplasm]
   Genes: WP_051669485.1 or WP_051670842.1

76. Thiosulfate transport via diffusion (extracellular to periplasm)
   Thiosulfate [extracellular space] <-> Thiosulfate [periplasm]
   Genes: WP_051669485.1 or WP_051670842.1

77. Urea transport via diffusion (extracellular to periplasm)
   Urea [extracellular space] <-> Urea [periplasm]
   Genes: WP_080507992.1

78. L-valine transport via diffusion (extracellular to periplasm)
   L-Valine [extracellular space] <-> L-Valine [periplasm]
   Genes: WP_051669485.1 or WP_051670842.1

79. L-xylulose transport via diffusion (extracellular to periplasm)
   L-Xylulose [extracellular space] <-> L-Xylulose [periplasm]

80. Zinc (Zn+2) transport via diffusion (extracellular to periplasm)
   Zinc [extracellular space] <-> Zinc [periplasm]
   Genes: WP_051669485.1 or WP_051670842.1